Glycolysis / Gluconeogenesis - Tardiphaga robiniae
KEGG pathway trb00010
Organism: Tardiphaga robiniae (Prokaryotes > Bacteria > Alphaproteobacteria > Tardiphaga)
Derived from the reference map by orthology, which does not show that the pathway is active here.
Class: Metabolism > Carbohydrate metabolism

Glycolysis is the process of converting glucose into pyruvate and generating small amounts of ATP (energy) and NADH (reducing power). It is a central pathway that produces important precursor metabolites: six-carbon compounds of glucose-6P and fructose-6P and three-carbon compounds of glycerone-P, glyceraldehyde-3P, glycerate-3P, phosphoenolpyruvate, and pyruvate. Acetyl-CoA, another important precursor metabolite, is produced by oxidative decarboxylation of pyruvate. When the enzyme genes of this pathway are examined in completely sequenced genomes, the reaction steps of three-carbon compounds from glycerone-P to pyruvate form a conserved core module, which is found in almost all organisms and which sometimes contains operon structures in bacterial genomes. Gluconeogenesis is a synthesis pathway of glucose from noncarbohydrate precursors. It is essentially a reversal of glycolysis with minor variations of alternative paths.

[Gluconeogenesis, oxaloacetate => fructose-6P (module M00003, complete in this genome)]
Step 1: Oxaloacetate => Phosphoenolpyruvate. ATP + Oxaloacetate <=> ADP + Phosphoenolpyruvate + CO2 (R00341, EC 4.1.1.49). Catalysed by phosphoenolpyruvate carboxykinase (ATP): HB776_27125.
Step 2: Phosphoenolpyruvate <=> 2-Phospho-D-glycerate. 2-Phospho-D-glycerate <=> Phosphoenolpyruvate + H2O (R00658, EC 4.2.1.11). Catalysed by enolase 1/2/3: eno (HB776_06795).
Step 3: 2-Phospho-D-glycerate <=> 3-Phospho-D-glycerate (R01518, EC 5.4.2.11). Catalysed by 2,3-bisphosphoglycerate-dependent phosphoglycerate mutase: HB776_17300, HB776_24320.
Step 4: 3-Phospho-D-glycerate <=> 3-Phospho-D-glyceroyl phosphate. ATP + 3-Phospho-D-glycerate <=> ADP + 3-Phospho-D-glyceroyl phosphate (R01512, EC 2.7.2.3). Catalysed by phosphoglycerate kinase: HB776_15670.
Step 5: 3-Phospho-D-glyceroyl phosphate <=> D-Glyceraldehyde 3-phosphate. D-Glyceraldehyde 3-phosphate + Orthophosphate + NAD+ <=> 3-Phospho-D-glyceroyl phosphate + NADH + H+ (R01061, EC 1.2.1.12). Catalysed by glyceraldehyde 3-phosphate dehydrogenase (phosphorylating): gap (HB776_15665).
Step 6: D-Glyceraldehyde 3-phosphate <=> Glycerone phosphate (R01015, EC 5.3.1.1). Catalysed by triosephosphate isomerase (TIM): HB776_06730.
Step 7: Glycerone phosphate + D-Glyceraldehyde 3-phosphate <=> D-Fructose 1,6-bisphosphate. D-Fructose 1,6-bisphosphate <=> Glycerone phosphate + D-Glyceraldehyde 3-phosphate (R01068, EC 4.1.2.13). Catalysed by fructose-bisphosphate aldolase, class I: HB776_15685; fructose-bisphosphate aldolase, class II: HB776_15680, HB776_18605.
Step 8: D-Fructose 1,6-bisphosphate => D-Fructose 6-phosphate. D-Fructose 1,6-bisphosphate + H2O <=> D-Fructose 6-phosphate + Orthophosphate (R00762, EC 3.1.3.11). Catalysed by fructose-1,6-bisphosphatase I: HB776_18620, HB776_19155; fructose-1,6-bisphosphatase II / sedoheptulose-1,7-bisphosphatase: glpX (HB776_08625).

[Pyruvate oxidation, pyruvate => acetyl-CoA (module M00307, complete in this genome)]
Step 1: Pyruvate + Thiamin diphosphate => 2-(alpha-Hydroxyethyl)thiamine diphosphate. Pyruvate + Thiamin diphosphate <=> 2-(alpha-Hydroxyethyl)thiamine diphosphate + CO2 (R00014, EC 1.2.4.1). Catalysed by pyruvate dehydrogenase E1 component subunit alpha: pdhA (HB776_02590), pdhA (HB776_06850); pyruvate dehydrogenase E1 component subunit beta: HB776_06855.
Step 2: 2-(alpha-Hydroxyethyl)thiamine diphosphate + Enzyme N6-(lipoyl)lysine <=> [Dihydrolipoyllysine-residue acetyltransferase] S-acetyldihydrolipoyllysine + Thiamin diphosphate (R03270, EC 1.2.4.1). Catalysed by pyruvate dehydrogenase E1 component subunit alpha: pdhA; pyruvate dehydrogenase E1 component subunit beta: HB776_06855.
Step 3: [Dihydrolipoyllysine-residue acetyltransferase] S-acetyldihydrolipoyllysine <=> Acetyl-CoA + Enzyme N6-(dihydrolipoyl)lysine. Acetyl-CoA + Enzyme N6-(dihydrolipoyl)lysine <=> CoA + [Dihydrolipoyllysine-residue acetyltransferase] S-acetyldihydrolipoyllysine (R02569, EC 2.3.1.12). Catalysed by pyruvate dehydrogenase E2 component (dihydrolipoyllysine-residue acetyltransferase): HB776_06865.
Alternative to steps 1-3: Pyruvate => Acetyl-CoA. Pyruvate + CoA + NAD+ <=> Acetyl-CoA + CO2 + NADH + H+ (R00209, EC 1.2.1.104). Catalysed by pyruvate dehydrogenase E1 component subunit alpha: pdhA; pyruvate dehydrogenase E1 component subunit beta: HB776_06855; dihydrolipoyl dehydrogenase: lpdA (HB776_06875), HB776_23635; pyruvate dehydrogenase E2 component (dihydrolipoyllysine-residue acetyltransferase): HB776_06865.
Step 4: Enzyme N6-(dihydrolipoyl)lysine <=> Enzyme N6-(lipoyl)lysine. Enzyme N6-(dihydrolipoyl)lysine + NAD+ <=> Enzyme N6-(lipoyl)lysine + NADH + H+ (R07618, EC 1.8.1.4). Catalysed by dihydrolipoyl dehydrogenase: lpdA, HB776_23635.

[Further reactions]
alpha-D-Glucose 6-phosphate <=> D-Fructose 6-phosphate (R13199, EC 5.3.1.9). Catalysed by transaldolase / glucose-6-phosphate isomerase: HB776_01510.
alpha-D-Glucose <=> beta-D-Glucose (R01602, EC 5.1.3.3). Catalysed by aldose 1-epimerase: HB776_17810.
alpha-D-Glucose 6-phosphate <=> beta-D-Glucose 6-phosphate (R02739, EC 5.3.1.9). Catalysed by transaldolase / glucose-6-phosphate isomerase: HB776_01510.
alpha-D-Glucose 6-phosphate <=> beta-D-Fructose 6-phosphate (R02740, EC 5.3.1.9). Catalysed by transaldolase / glucose-6-phosphate isomerase: HB776_01510.
Pyruvate <=> Phosphoenolpyruvate. ATP + Pyruvate + Orthophosphate <=> AMP + Phosphoenolpyruvate + Diphosphate (R00206, EC 2.7.9.1). Catalysed by pyruvate, orthophosphate dikinase: HB776_28405.
Acetyl-CoA => Acetate. ATP + Acetate + CoA <=> ADP + Acetyl-CoA + Orthophosphate (R00229, EC 6.2.1.13). Catalysed by acetate---CoA ligase (ADP-forming): HB776_05380, HB776_21535.
Acetate => Acetyl-CoA. ATP + Acetate + CoA <=> AMP + Diphosphate + Acetyl-CoA (R00235, EC 6.2.1.1). Catalysed by acetyl-CoA synthetase: HB776_06075, acs (HB776_23830), HB776_29020, acs (HB776_31340).
Acetaldehyde <=> Acetate. Acetaldehyde + NAD+ + H2O <=> Acetate + NADH + H+ (R00710, EC 1.2.1.3). Catalysed by aldehyde dehydrogenase (NAD+): HB776_00915, HB776_03865.
Acetaldehyde <=> Acetate. Acetaldehyde + NADP+ + H2O <=> Acetate + NADPH + H+ (R00711, EC 1.2.1.-). Catalysed by aldehyde dehydrogenase: HB776_17340.
Ethanol <=> Acetaldehyde. Ethanol + NAD+ <=> Acetaldehyde + NADH + H+ (R00754, EC 1.1.1.1). Catalysed by alcohol dehydrogenase: HB776_05105, HB776_18375; S-(hydroxymethyl)glutathione dehydrogenase / alcohol dehydrogenase: HB776_03180, HB776_05385, HB776_18785; alcohol dehydrogenase, propanol-preferring: HB776_10255, HB776_14840.
D-Glucose 1-phosphate => alpha-D-Glucose. D-Glucose 1-phosphate + H2O <=> alpha-D-Glucose + Orthophosphate (R00947, EC 3.1.3.10). Catalysed by glucose-1-phosphatase: HB776_06660.
D-Glucose 1-phosphate <=> alpha-D-Glucose 6-phosphate (R00959, EC 5.4.2.2). Catalysed by phosphoglucomutase: HB776_19265; phosphomannomutase / phosphoglucomutase: HB776_27200.

[Compounds on the reference map, across all species]
Pyruvate; Acetyl-CoA; D-Glucose; Acetate; Oxaloacetate; Thiamin diphosphate; Phosphoenolpyruvate; Acetaldehyde; D-Fructose 6-phosphate; D-Glucose 1-phosphate; Glycerone phosphate; D-Glyceraldehyde 3-phosphate; (S)-Lactate; 3-Phospho-D-glycerate; beta-D-Glucose; 3-Phospho-D-glyceroyl phosphate; alpha-D-Glucose; D-Fructose 1,6-bisphosphate; Ethanol; 2-Phospho-D-glycerate; alpha-D-Glucose 6-phosphate; 2,3-Bisphospho-D-glycerate; beta-D-Glucose 6-phosphate; Salicin; 2-(alpha-Hydroxyethyl)thiamine diphosphate; Arbutin; Arbutin 6-phosphate; Salicin 6-phosphate; Enzyme N6-(lipoyl)lysine; Enzyme N6-(dihydrolipoyl)lysine; [Dihydrolipoyllysine-residue acetyltransferase] S-acetyldihydrolipoyllysine

[Modules complete in this genome]
Gluconeogenesis, oxaloacetate => fructose-6P (M00003)
Pyruvate oxidation, pyruvate => acetyl-CoA (M00307)

[Related pathways]
Citrate cycle (TCA cycle); Pentose phosphate pathway; Starch and sucrose metabolism; Pyruvate metabolism; Propanoate metabolism; Carbon fixation by Calvin cycle
